Cationic antimicrobial peptide (CAMP) resistance - Capnocytophaga cynodegmi
KEGG pathway ccyn01503
Organism: Capnocytophaga cynodegmi (Prokaryotes > Bacteria > Bacteroidota > Capnocytophaga)
Genes are placed on KEGG's reference pathway by orthology. The organism may not use every step.
Only part of this genome's gene assignments is listed here.
Class: Human Diseases > Drug resistance: antimicrobial

## Interactions and regulation (reference wiring, genes placed by orthology)
  Key: -> activation, -| inhibition, => induced expression, =| repressed expression, --- binding, -+- dissociation, ..> indirect effect, -/- lost interaction, ... state change.
  CGC48_10475 [lpxA] -> KDO2-lipid A

## Genes
  CGC48_10475: acyl-[acyl-carrier-protein]--UDP-N-acetylglucosamine O-acyltransferase [K00677; EC 2.3.1.129]
  CGC48_02420: N-acetylmuramoyl-L-alanine amidase [K01448; EC 3.5.1.28]
  CGC48_05880: phosphoethanolamine--lipid A transferase EptA [K03760; EC 2.7.8.43]
  CGC48_08315: peptidylprolyl isomerase [K03767; EC 5.2.1.8]
  CGC48_04140: transporter [K12340]
